EMBL GEMs Janibacter indicus CGMCC 1 12511: PHAs Metabolism
Organism: Janibacter indicus CGMCC 1 12511
22 reactions and 3 genes.
The model file names no subsystems; reactions are grouped by the subsystem or pathway that their identifiers have in BiGG, VMH, KEGG or MetaCyc, so a group may be only a fragment of its pathway.

1. 3 Hydroxyacyl ACPCoA Transacylase (3HAACOAT100)
   (R)-3-Hydroxydecanoyl-[acyl-carrier protein] + CoA ⇌ Acyl carrier protein + (R)-Hydroxydecanoyl-CoA  (cytosol)

2. 3 Hydroxyacyl ACPCoA Transacylase (3HAACOAT120)
   (R)-3-Hydroxydodecanoyl-[acyl-carrier protein] + CoA ⇌ Acyl carrier protein + (R)-3-Hydroxydodecanoyl-CoA  (cytosol)

3. 3 Hydroxyacyl ACPCoA Transacylase (3HAACOAT140)
   (R)-3-Hydroxytetradecanoyl-[acyl-carrier protein] + CoA ⇌ Acyl carrier protein + (R)-3-hydroxytetradecanoyl-coa  (cytosol)

4. 3 Hydroxyacyl ACPCoA Transacylase (3HAACOAT80)
   (R)-3-Hydroxyoctanoyl-[acyl-carrier protein] + CoA ⇌ Acyl carrier protein + (R)-Hydroxyoctanoyl-CoA  (cytosol)

5. PHAPC80
   (R)-Hydroxyoctanoyl-CoA + Medium-chain length Polyhydroxyalkanoate growing. → CoA + C8:0-Medium-chain length Polyhydroxyalkanoate.  (cytosol)
   Genes: WP_084449997.1

6. DPHAPC80
   CoA + C8:0-Medium-chain length Polyhydroxyalkanoate. → (R)-Hydroxyoctanoyl-CoA + Medium-chain length Polyhydroxyalkanoate growing.  (cytosol)
   Genes: WP_084449998.1

7. 3R  3 Hydroxyacyl CoANADP oxidoreductase (RHACOAR80), EC 1.1.1.36
   3-Oxooctanoyl-CoA + H+ + NADPH ⇌ NADP+ + (R)-Hydroxyoctanoyl-CoA  (cytosol)
   Genes: WP_084451269.1

8. PHAPC100
   (R)-Hydroxydecanoyl-CoA + Medium-chain length Polyhydroxyalkanoate growing. → CoA + C10:0-Medium-chain length Polyhydroxyalkanoate.  (cytosol)
   Genes: WP_084449997.1

9. DPHAPC100
   CoA + C10:0-Medium-chain length Polyhydroxyalkanoate. → (R)-Hydroxydecanoyl-CoA + Medium-chain length Polyhydroxyalkanoate growing.  (cytosol)
   Genes: WP_084449998.1

10. 3R  3 Hydroxyacyl CoANADP oxidoreductase (RHACOAR100), EC 1.1.1.36
   3-Oxodecanoyl-CoA + H+ + NADPH ⇌ NADP+ + (R)-Hydroxydecanoyl-CoA  (cytosol)
   Genes: WP_084451269.1

11. PHAPC120
   (R)-3-Hydroxydodecanoyl-CoA + Medium-chain length Polyhydroxyalkanoate growing. → CoA + C12:0-Medium-chain length Polyhydroxyalkanoate.  (cytosol)
   Genes: WP_084449997.1

12. DPHAPC120
   CoA + C12:0-Medium-chain length Polyhydroxyalkanoate. → (R)-3-Hydroxydodecanoyl-CoA + Medium-chain length Polyhydroxyalkanoate growing.  (cytosol)
   Genes: WP_084449998.1

13. R  Hydroxyacyl CoANADP oxidoreductase (RHACOAR120)
   3-Oxododecanoyl-CoA + H+ + NADPH ⇌ NADP+ + (R)-3-Hydroxydodecanoyl-CoA  (cytosol)
   Genes: WP_084451269.1

14. PHAPC121
   (R)-Hydroxydodecanoyl-5-en-CoA + Medium-chain length Polyhydroxyalkanoate growing. → CoA + C12:1-Medium-chain length Polyhydroxyalkanoate.  (cytosol)
   Genes: WP_084449997.1

15. DPHAPC121
   CoA + C12:1-Medium-chain length Polyhydroxyalkanoate. → (R)-Hydroxydodecanoyl-5-en-CoA + Medium-chain length Polyhydroxyalkanoate growing.  (cytosol)
   Genes: WP_084449998.1

16. PHAPC140
   (R)-3-hydroxytetradecanoyl-coa + Medium-chain length Polyhydroxyalkanoate growing. → CoA + C14:0-Medium-chain length Polyhydroxyalkanoate.  (cytosol)
   Genes: WP_084449997.1

17. DPHAPC140
   CoA + C14:0-Medium-chain length Polyhydroxyalkanoate. → (R)-3-hydroxytetradecanoyl-coa + Medium-chain length Polyhydroxyalkanoate growing.  (cytosol)
   Genes: WP_084449998.1

18. 3R  3 Hydroxyacyl CoANADP oxidoreductase (RHACOAR140), EC 1.1.1.36
   3-Oxotetradecanoyl-CoA + H+ + NADPH ⇌ NADP+ + (R)-3-hydroxytetradecanoyl-coa  (cytosol)
   Genes: WP_084451269.1

19. PHAPC141
   (R)-3-hydroxy-cis-myristol-7-eoyl-CoA + Medium-chain length Polyhydroxyalkanoate growing. → CoA + C14:1-Medium-chain length Polyhydroxyalkanoate.  (cytosol)
   Genes: WP_084449997.1

20. DPHAPC141
   CoA + C14:1-Medium-chain length Polyhydroxyalkanoate. → (R)-3-hydroxy-cis-myristol-7-eoyl-CoA + Medium-chain length Polyhydroxyalkanoate growing.  (cytosol)
   Genes: WP_084449998.1

21. PHAPC60
   (R)-Hydroxyhexanoyl-CoA + Medium-chain length Polyhydroxyalkanoate growing. → CoA + C6:0-Medium-chain length Polyhydroxyalkanoate  (cytosol)
   Genes: WP_084449997.1

22. DPHAPC60
   CoA + C6:0-Medium-chain length Polyhydroxyalkanoate → (R)-Hydroxyhexanoyl-CoA + Medium-chain length Polyhydroxyalkanoate growing.  (cytosol)
   Genes: WP_084449998.1

Genes: WP_084449998.1, WP_084449997.1, WP_084451269.1